One subsystem of Gut microbiome atlas model msp_0873, a genome-scale metabolic model of Olsenella sp. Marseille-P2300 (metagenomic species pangenome msp_0873): 13 reactions.
The model file names no subsystems; reactions are grouped by the subsystem or pathway that their identifiers have in BiGG, VMH, KEGG or MetaCyc, so a group may be only a fragment of its pathway.

- H2O + Chitobiose => 2 N-Acetyl-D-glucosamine in the cytosol. Hexosaminidase (EC 3.2.1.52), no gene assigned.
- H+ + N-Acetyl-D-glucosamine + Protein N-pros-phosphohistidine => N-Acetyl-D-glucosamine 6-phosphate + Protein histidine in the cytosol. Protein-N(pai)-phosphohistidine:sugar N(pai)-phosphotransferase (EC 2.7.1.69), no gene assigned.
- H2O + N-Acetyl-D-glucosamine 6-phosphate => Acetate + D-Glucosamine phosphate in the cytosol. N-Acetyl-D-glucosamine-6-phosphate amidohydrolase (EC 3.5.1.25), no gene assigned.
- H2O + D-Glucosamine phosphate <=> NH3 + D-fructose-6-phosphate in the cytosol. D-Glucosamine-6-phosphate ketol-isomerase(deaminating) (EC 3.5.99.6), no gene assigned.
- D-Glucosamine1-phosphate <=> D-Glucosamine phosphate in the cytosol. D-Glucosamine 1-phosphate 1,6-phosphomutase (EC 5.4.2.10, 5.4.2.2), no gene assigned.
- N-Acetylmuramate + Protein N-pros-phosphohistidine <=> Protein histidine + MurNAc 6-phosphate in the cytosol. Protein-N(pai)-phosphohistidine:sugar N(pai)-phosphotransferase (EC 2.7.1.69), no gene assigned.
- Acetyl-CoA + D-Glucosamine1-phosphate => CoA + H+ + N-Acetyl-D-glucosamine1-phosphate in the cytosol. Acetyl-CoA:D-glucosamine-1-phosphate N-acetyltransferase (EC 2.3.1.157, 2.3.1.4), no gene assigned.
- UTP + N-Acetyl-D-glucosamine1-phosphate <=> PPi + UDP-N-acetylglucosamine in the cytosol. UTP:N-acetyl-alpha-D-glucosamine-1-phosphate uridylyltransferase (EC 2.7.7.23), no gene assigned.
- UDP-N-acetylglucosamine <=> UDP-N-acetyl-D-mannosamine in the cytosol. UDP-N-acetyl-D-glucosamine 2-epimerase (EC 5.1.3.14), no gene assigned.
- H2O + UDP-N-acetyl-D-mannosamine => UDP + N-Acetyl-D-mannosamine in the cytosol. rxn01953 (EC 3.1.4.-, 5.1.3.14), no gene assigned.
- UDP-N-acetylglucosamine + Phosphoenolpyruvate <=> Phosphate + H+ + UDP-N-acetylglucosamine enolpyruvate in the cytosol. Phosphoenolpyruvate:UDP-N-acetyl-D-glucosamine (EC 2.5.1.7), no gene assigned.
- NADH + H+ + UDP-N-acetylglucosamine enolpyruvate => NAD + UDP-MurNAc in the cytosol. UDP-N-acetylmuramate:NADP+ oxidoreductase (EC 1.1.1.158), no gene assigned.
- NADPH + H+ + UDP-N-acetylglucosamine enolpyruvate => NADP + UDP-MurNAc in the cytosol. UDP-N-acetylmuramate:NADP+ oxidoreductase (EC 1.1.1.158), no gene assigned.

Subsystem: Amino sugar and nucleotide sugar metabolism